Pentose phosphate pathway - Olsenella uli
KEGG pathway ols00030
Organism: Olsenella uli (Prokaryotes > Bacteria > Actinomycetota > Olsenella)
Projected from a reference pathway through KEGG orthologs, so not all of it need apply to this organism.
Class: Metabolism > Carbohydrate metabolism

The pentose phosphate pathway is a process of glucose turnover that produces NADPH as reducing equivalents and pentoses as essential parts of nucleotides. There are two different phases in the pathway. One is irreversible oxidative phase in which glucose-6P is converted to ribulose-5P by oxidative decarboxylation, and NADPH is generated. The other is reversible non-oxidative phase in which phosphorylated sugars are interconverted to generate xylulose-5P, ribulose-5P, and ribose-5P. Phosphoribosyl pyrophosphate (PRPP) formed from ribose-5P is an activated compound used in the biosynthesis of histidine and purine/pyrimidine nucleotides. This pathway map also shows the Entner-Doudoroff pathway where 6-P-gluconate is dehydrated and then cleaved into pyruvate and glyceraldehyde-3P.

## Pentose phosphate pathway, non-oxidative phase, fructose-6P => ribose-5P (module M00007, complete in this genome)
(1) D-Fructose 6-phosphate + D-Glyceraldehyde 3-phosphate <=> D-Erythrose 4-phosphate + D-Xylulose 5-phosphate (R01067, EC 2.2.1.1). Catalysed by transketolase: Olsu_0057, Olsu_0058.
(2) D-Erythrose 4-phosphate + D-Fructose 6-phosphate <=> Sedoheptulose 7-phosphate + D-Glyceraldehyde 3-phosphate. Sedoheptulose 7-phosphate + D-Glyceraldehyde 3-phosphate <=> D-Erythrose 4-phosphate + D-Fructose 6-phosphate (R08575, EC 2.2.1.2). Catalysed by transaldolase: Olsu_0148.
(3) Sedoheptulose 7-phosphate + D-Glyceraldehyde 3-phosphate <=> D-Ribose 5-phosphate + D-Xylulose 5-phosphate (R01641, EC 2.2.1.1). Catalysed by transketolase: Olsu_0057, Olsu_0058.
(4) D-Xylulose 5-phosphate <=> D-Ribulose 5-phosphate. D-Ribulose 5-phosphate <=> D-Xylulose 5-phosphate (R01529, EC 5.1.3.1). Catalysed by ribulose-phosphate 3-epimerase: Olsu_0921.
(5) D-Ribulose 5-phosphate <=> D-Ribose 5-phosphate. D-Ribose 5-phosphate <=> D-Ribulose 5-phosphate (R01056, EC 5.3.1.6). Catalysed by ribose 5-phosphate isomerase B: Olsu_0122.

## Pentose phosphate pathway (Pentose phosphate cycle) (module M00004, partly present)
(1) beta-D-Glucose 6-phosphate => D-Glucono-1,5-lactone 6-phosphate. Reaction R02736 or R10907. No gene is listed for this step.
(2) D-Glucono-1,5-lactone 6-phosphate => 6-Phospho-D-gluconate. Reaction R02035. No gene is listed for this step.
(3) 6-Phospho-D-gluconate => D-Ribulose 5-phosphate. Reaction R01528 or R10221. No gene is listed for this step.
(4) D-Ribulose 5-phosphate <=> D-Xylulose 5-phosphate. Reaction R01529 (Olsu_0921), as in step 4 of module M00007.
(5) From the product of step 3: D-Ribulose 5-phosphate <=> D-Ribose 5-phosphate. Reaction R01056 (Olsu_0122), as in step 5 of module M00007.
(6) D-Ribose 5-phosphate + D-Xylulose 5-phosphate <=> Sedoheptulose 7-phosphate + D-Glyceraldehyde 3-phosphate. Reaction R01641 (Olsu_0057, Olsu_0058), as in step 3 of module M00007.
(7) Sedoheptulose 7-phosphate + D-Glyceraldehyde 3-phosphate <=> D-Erythrose 4-phosphate + D-Fructose 6-phosphate. Reaction R08575 (Olsu_0148), as in step 2 of module M00007.
(8) D-Erythrose 4-phosphate + D-Xylulose 5-phosphate <=> D-Fructose 6-phosphate + D-Glyceraldehyde 3-phosphate. Reaction R01067 (Olsu_0057, Olsu_0058), as in step 1 of module M00007.
(9) D-Fructose 6-phosphate <=> alpha-D-Glucose 6-phosphate. alpha-D-Glucose 6-phosphate <=> D-Fructose 6-phosphate (R13199, EC 5.3.1.9). Catalysed by glucose-6-phosphate isomerase: Olsu_1733; glucose-6-phosphate isomerase, archaeal: Olsu_1417.
(10) alpha-D-Glucose 6-phosphate <=> beta-D-Glucose 6-phosphate (R02739, EC 5.3.1.9). Catalysed by glucose-6-phosphate isomerase: Olsu_1733; glucose-6-phosphate isomerase, archaeal: Olsu_1417.

## Formaldehyde assimilation, ribulose monophosphate pathway (module M00345, partly present)
(1) D-Ribulose 5-phosphate + Formaldehyde <=> D-arabino-Hex-3-ulose 6-phosphate. Reaction R05338. No gene is listed for this step.
(2) D-arabino-Hex-3-ulose 6-phosphate <=> D-Fructose 6-phosphate. Reaction R05339. No gene is listed for this step.
(3) D-Fructose 6-phosphate => D-Fructose 1,6-bisphosphate. ATP + D-Fructose 6-phosphate <=> ADP + D-Fructose 1,6-bisphosphate (R00756, EC 2.7.1.11). Catalysed by ATP-dependent phosphofructokinase / diphosphate-dependent phosphofructokinase: Olsu_0493, Olsu_1178.
(4) D-Fructose 1,6-bisphosphate <=> D-Glyceraldehyde 3-phosphate. D-Fructose 1,6-bisphosphate <=> Glycerone phosphate + D-Glyceraldehyde 3-phosphate (R01068, EC 4.1.2.13). Catalysed by fructose-bisphosphate aldolase, class II: Olsu_0682, Olsu_0112, Olsu_0063, Olsu_0672.

## Further reactions
* 2-Dehydro-3-deoxy-6-phospho-D-gluconate <=> D-Glyceraldehyde 3-phosphate + Pyruvate (R05605, EC 4.1.2.14). Catalysed by 2-dehydro-3-deoxyphosphogluconate aldolase / (4S)-4-hydroxy-2-oxoglutarate aldolase: Olsu_0011.
* D-Ribose 5-phosphate <=> 5-Phospho-alpha-D-ribose 1-diphosphate. ATP + D-Ribose 5-phosphate <=> AMP + 5-Phospho-alpha-D-ribose 1-diphosphate (R01049, EC 2.7.6.1). Catalysed by ribose-phosphate pyrophosphokinase: Olsu_1566.
* D-Fructose 6-phosphate <=> D-Fructose 1,6-bisphosphate. Diphosphate + D-Fructose 6-phosphate <=> Orthophosphate + D-Fructose 1,6-bisphosphate (R00764, EC 2.7.1.90). Catalysed by ATP-dependent phosphofructokinase / diphosphate-dependent phosphofructokinase: Olsu_0493, Olsu_1178.
* D-Fructose 1,6-bisphosphate => D-Fructose 6-phosphate. D-Fructose 1,6-bisphosphate + H2O <=> D-Fructose 6-phosphate + Orthophosphate (R00762, EC 3.1.3.11). Catalysed by fructose-1,6-bisphosphatase III: Olsu_1042.
* alpha-D-Glucose 6-phosphate <=> beta-D-Fructose 6-phosphate (R02740, EC 5.3.1.9). Catalysed by glucose-6-phosphate isomerase: Olsu_1733; glucose-6-phosphate isomerase, archaeal: Olsu_1417.
* D-Ribose <=> D-Ribose 5-phosphate. ATP + D-Ribose <=> ADP + D-Ribose 5-phosphate (R01051, EC 2.7.1.15). Catalysed by ribokinase: Olsu_0620, Olsu_1409, Olsu_1407.
* alpha-D-Ribose 1-phosphate <=> D-Ribose 5-phosphate (R01057, EC 5.4.2.2, 5.4.2.7). Catalysed by phosphoglucomutase: Olsu_0579; phosphopentomutase: Olsu_0189.
* 2-Deoxy-D-ribose 1-phosphate <=> 2-Deoxy-D-ribose 5-phosphate (R02749, EC 5.4.2.7). Catalysed by phosphopentomutase: Olsu_0189.
* 2-Deoxy-D-ribose 5-phosphate <=> D-Glyceraldehyde 3-phosphate. 2-Deoxy-D-ribose 5-phosphate <=> D-Glyceraldehyde 3-phosphate + Acetaldehyde (R01066, EC 4.1.2.4). Catalysed by deoxyribose-phosphate aldolase: Olsu_0424, Olsu_0059.
* Deoxyribose <=> 2-Deoxy-D-ribose 5-phosphate. 2-Deoxy-D-ribose 5-phosphate + ADP <=> Deoxyribose + ATP (R02750, EC 2.7.1.15). Catalysed by ribokinase: Olsu_0620, Olsu_1409, Olsu_1407.

## Modules complete in this genome
* PRPP biosynthesis, ribose-5P => PRPP (M00005)
* Pentose phosphate pathway, non-oxidative phase, fructose-6P => ribose-5P (M00007)
